# Pentose and glucuronate interconversions - Janibacter melonis
KEGG pathway jme00040
Organism: Janibacter melonis (Prokaryotes > Bacteria > Actinomycetota > Janibacter)
Genes are placed on KEGG's reference pathway by orthology. The organism may not use every step.
Class: Metabolism > Carbohydrate metabolism

Reactions:
- UDP-glucose <=> UDP-glucuronate. UDP-glucose + H2O + 2 NAD+ <=> UDP-glucuronate + 2 NADH + 2 H+ (R00286, EC 1.1.1.22). Catalysed by UDPglucose 6-dehydrogenase: EEW87_003860.
- Xylitol <=> D-Xylulose. Xylitol + NAD+ <=> D-Xylulose + NADH + H+ (R01896, EC 1.1.1.14). Catalysed by L-iditol 2-dehydrogenase: EEW87_015980.
- D-Xylulose <=> D-Xylulose 5-phosphate. ATP + D-Xylulose <=> ADP + D-Xylulose 5-phosphate (R01639, EC 2.7.1.17). Catalysed by xylulokinase: xylB (EEW87_015985).
- D-Glucose 1-phosphate => UDP-glucose. UTP + D-Glucose 1-phosphate <=> Diphosphate + UDP-glucose (R00289, EC 2.7.7.9). Catalysed by UTP--glucose-1-phosphate uridylyltransferase: EEW87_012670.
- 2,5-Dioxopentanoate => 2-Oxoglutarate. 2,5-Dioxopentanoate + NADP+ + H2O <=> 2-Oxoglutarate + NADPH + H+ (R00264, EC 1.2.1.26). Catalysed by 2,5-dioxopentanoate dehydrogenase: EEW87_17045.
- 2,5-Dioxopentanoate => 2-Oxoglutarate. 2,5-Dioxopentanoate + NAD+ + H2O <=> 2-Oxoglutarate + NADH + H+ (R11768, EC 1.2.1.-). Catalysed by alpha-ketoglutaric semialdehyde dehydrogenase: EEW87_000355.
- D-Ribulose 5-phosphate <=> D-Xylulose 5-phosphate (R01529, EC 5.1.3.1). Catalysed by ribulose-phosphate 3-epimerase: rpe (EEW87_006605).
